Siroheme biosynthesis in Calidithermus terrae

Class: Porphyrin-containing compound metabolism. Proteins placed by automatic annotation (unreviewed entries).

Sub-pathway: sirohydrochlorin from precorrin-2
Step 1 of 1: precorrin-2 dehydrogenase (EC 1.3.1.76). Genes: sirC (Mterra_02036, A0A399EMG4)
  precorrin-2 + NAD(+) = sirohydrochlorin + NADH + 2 H(+) [RHEA:15613]
